DNA replication in Schistosoma japonicum

Class: Genetic information processing. Proteins placed by automatic annotation (unreviewed entries).

Member: ribonucleoside-diphosphate reductase (EC 1.17.4.1). Genes: Rrm1 (C7TZG4), EWB00_010921 (A0A4Z2DX82)
  a 2'-deoxyribonucleoside 5'-diphosphate + [thioredoxin]-disulfide + H2O = a ribonucleoside 5'-diphosphate + [thioredoxin]-dithiol [RHEA:23252]
